Acetyl-CoA biosynthesis in Ricinus communis

Organism: Ricinus communis. PlantSEED functional roles with their genes and reactions; genes were assigned by protein similarity to curated Arabidopsis enzymes.

ATP-citrate (pro-S-)-lyase, subunit 1 (EC 2.3.3.8)
  genes: 30128.m008967, 29631.m001051
  ATP + CoA + Citrate <=> ADP + Phosphate + Acetyl-CoA + Oxaloacetate
ATP-citrate (pro-S-)-lyase, subunit 2 (EC 2.3.3.8)
  genes: 29889.m003300
  ATP + CoA + Citrate <=> ADP + Phosphate + Acetyl-CoA + Oxaloacetate
Dihydrolipoamide acetyltransferase component of pyruvate dehydrogenase complex (EC 2.3.1.12)
  genes: 30061.m000282, 29706.m001326, 28883.m000717, 29728.m000838
  NAD + CoA + Pyruvate <=> NADH + CO2 + Acetyl-CoA
Dihydrolipoamide dehydrogenase of pyruvate dehydrogenase complex (EC 1.8.1.4)
  genes: 29889.m003272
  NAD + CoA + Pyruvate <=> NADH + CO2 + Acetyl-CoA
Pyruvate dehydrogenase E1 component alpha subunit (EC 1.2.4.1)
  genes: 29736.m002097, 30076.m004445
  NAD + CoA + Pyruvate <=> NADH + CO2 + Acetyl-CoA
Pyruvate dehydrogenase E1 component beta subunit (EC 1.2.4.1)
  genes: 30128.m009036, 29693.m001991
  NAD + CoA + Pyruvate <=> NADH + CO2 + Acetyl-CoA
Acetyl-coenzyme A synthetase (EC 6.2.1.1)
  genes: 32209.m000022, 30131.m006926
  ATP + CoA + Acetate <=> PPi + AMP + Acetyl-CoA
L-lactate dehydrogenase (EC 1.1.1.27)
  genes: 29636.m000769, 29636.m000768
  NAD + L-Lactate <=> NADH + Pyruvate + H+
Pyruvate decarboxylase (EC 4.1.1.1)
  genes: 29601.m000442, 30138.m003964, 30138.m003963, 29900.m001589
  Pyruvate + H+ => CO2 + Acetaldehyde
Aldehyde dehydrogenase (EC 1.2.1.3)
  genes: 30147.m013974, 29631.m000995, 33363.m000015, 27789.m000068, 30169.m006436, 29648.m002023
  H2O + NAD + Acetaldehyde => NADH + Acetate + 2 H+
Alcohol dehydrogenase (EC 1.1.1.1)
  genes: 30068.m002628, 27436.m000284, 30170.m014270, 29801.m003094, 29970.m000989, 28109.m000042, 28109.m000044, 28978.m000042, 27423.m000049, 27985.m000881, 28353.m000053, 27985.m000885
  NAD + Ethanol <=> NADH + H+ + Acetaldehyde
Acetolactate synthase large subunit (EC 2.2.1.6)
  genes: 30147.m014497
  2 Pyruvate + H+ => CO2 + (S)-2-Acetolactate
  Pyruvate + H+ + 2-Oxobutyrate => CO2 + 2-Aceto-2-hydroxybutanoate
Acetolactate synthase small subunit (EC 2.2.1.6)
  genes: 29678.m000505, 29929.m004506
  2 Pyruvate + H+ => CO2 + (S)-2-Acetolactate
  Pyruvate + H+ + 2-Oxobutyrate => CO2 + 2-Aceto-2-hydroxybutanoate

Class: Central Carbon

MetaCyc pathways covered: acetyl-CoA biosynthesis III (from citrate); pyruvate fermentation to lactate; pyruvate fermentation to ethanol II